# Oxidative phosphorylation - Oreochromis niloticus (Nile tilapia)
KEGG pathway onl00190
Organism: Oreochromis niloticus (Nile tilapia) (Eukaryotes > Animals > Fishes > other Teleostei)
Derived from the reference map by orthology, which does not show that the pathway is active here.
Class: Metabolism > Energy metabolism

[Reactions]
* Succinate + Quinone => Fumarate + Hydroquinone. Quinone + Succinate <=> Hydroquinone + Fumarate (R02164, EC 1.3.5.1). Catalysed by succinate dehydrogenase (ubiquinone) flavoprotein subunit: sdha (100692881); succinate dehydrogenase (ubiquinone) iron-sulfur subunit: 100705239, sdhb (100712084); succinate dehydrogenase (ubiquinone) cytochrome b560 subunit: sdhc (100694419); succinate dehydrogenase (ubiquinone) membrane anchor subunit: 100698799, sdhdb (109194175), 109199991.
* Ubiquinone + NADH + H+ => Ubiquinol + NAD+. Ubiquinone + NADH + H+ + 4 H+ <=> Ubiquinol + NAD+ + 4 H+ (R11945, EC 7.1.1.2). Catalysed by NADH-ubiquinone oxidoreductase chain 1: ND1 (8677324); NADH-ubiquinone oxidoreductase chain 2: ND2 (8677312); NADH-ubiquinone oxidoreductase chain 3: ND3 (8677318); NADH-ubiquinone oxidoreductase chain 4: ND4 (8677320); NADH-ubiquinone oxidoreductase chain 4L: ND4L (8677319); NADH-ubiquinone oxidoreductase chain 5: ND5 (8677321); NADH-ubiquinone oxidoreductase chain 6: ND6 (8677322); NADH dehydrogenase (ubiquinone) Fe-S protein 1: ndufs1 (100695305), ndufs1 (100698621); NADH dehydrogenase (ubiquinone) Fe-S protein 2: ndufs2 (100693543); NADH dehydrogenase (ubiquinone) Fe-S protein 3: ndufs3 (100706427); NADH dehydrogenase (ubiquinone) Fe-S protein 7: ndufs7 (100693446); NADH dehydrogenase (ubiquinone) Fe-S protein 8: ndufs8a (100694087), ndufs8b (100707179); NADH dehydrogenase (ubiquinone) flavoprotein 1: ndufv1 (100699226), 100712213; NADH dehydrogenase (ubiquinone) flavoprotein 2: ndufv2 (100697524).
* Ubiquinone + Succinate <=> Ubiquinol + Fumarate (R13223, EC 1.3.5.1). Catalysed by succinate dehydrogenase (ubiquinone) flavoprotein subunit: sdha; succinate dehydrogenase (ubiquinone) iron-sulfur subunit: 100705239, sdhb.

[Other genes on the map]
* cox17 (100689881): cytochrome c oxidase assembly protein subunit 17 [K02260]
* atp4a (100690043): potassium-transporting ATPase alpha chain 1 [K01542; EC 7.2.2.19]
* atp6v0a1b (100690057): V-type proton ATPase 116 kDa subunit a isoform X3 [K02154]
* atp5f1e (100690105): ATP synthase subunit epsilon, mitochondrial [K02135]
* atp6ap1a (100690195): V-type proton ATPase subunit S1 [K03662]
* 100690645: V-type H+-transporting ATPase subunit C [K02148]
* 100690915: NADH dehydrogenase (ubiquinone) 1 alpha subcomplex subunit 4 [K03948]
* lhpp (100691073): phospholysine phosphohistidine inorganic pyrophosphate phosphatase isoform X1 [K11725; EC 3.6.1.1, 3.1.3.-]
* atp6v1b2b (100691401): LOW QUALITY PROTEIN: V-type proton ATPase subunit B, brain isoform [K02147]
* ndufa7 (100691549): NADH dehydrogenase [ubiquinone] 1 alpha subcomplex subunit 7 [K03951]
* atp6v0e2 (100691746): V-type H+-transporting ATPase subunit e [K02153]
* atp5pd (100691881): ATP synthase subunit d, mitochondrial [K02138]
* 100692041: cytochrome c [K08738]
* ndufa6 (100692250): NADH dehydrogenase [ubiquinone] 1 alpha subcomplex subunit 6 [K03950]
* ndufa1 (100692526): NADH dehydrogenase [ubiquinone] 1 alpha subcomplex subunit 1 [K03945]
* atp5mc1 (100692587): F-type H+-transporting ATPase subunit c [K02128]
* cox6b1 (100692674): cytochrome c oxidase subunit 6b [K02267]
* ndufb3 (100692759): NADH dehydrogenase [ubiquinone] 1 beta subcomplex subunit 3 [K03959]
* atp6v1g1 (100693018): V-type proton ATPase subunit G 1 [K02152]
* atp6v0a1a (100693062): V-type proton ATPase 116 kDa subunit a isoform X3 [K02154]
* ndufs6 (100693065): NADH dehydrogenase [ubiquinone] iron-sulfur protein 6, mitochondrial [K03939]
* 100693141: ATP synthase subunit beta, mitochondrial [K02133; EC 7.1.2.2]
* atp5f1d (100693673): ATP synthase subunit delta, mitochondrial [K02134]
* 100693973: cytochrome c [K08738]
* cox7a1 (100694342): cytochrome c oxidase subunit 7a [K02270]
* atp5pf (100694483): ATP synthase-coupling factor 6, mitochondrial [K02131]
* cyc1 (100694607): ubiquinol-cytochrome c reductase cytochrome c1 subunit [K00413]
* ndufs4 (100694882): NADH dehydrogenase [ubiquinone] iron-sulfur protein 4, mitochondrial [K03937]
* cox6c (100695052): cytochrome c oxidase subunit 6c [K02268]
* cox10 (100695060): protoheme IX farnesyltransferase, mitochondrial [K02257; EC 2.5.1.141]
* ndufc1 (100695068): NADH dehydrogenase [ubiquinone] 1 subunit C1, mitochondrial [K03967]
* ndufb8 (100695203): NADH dehydrogenase [ubiquinone] 1 beta subcomplex subunit 8, mitochondrial [K03964]
* ndufa13 (100695358): NADH dehydrogenase [ubiquinone] 1 alpha subcomplex subunit 13 [K11353]
* uqcrc2a (100695608): cytochrome b-c1 complex subunit 2, mitochondrial [K00415]
* ndufa2 (100695696): NADH dehydrogenase [ubiquinone] 1 alpha subcomplex subunit 2 [K03946]
* cox6b2 (100695760): cytochrome c oxidase subunit 6b [K02267]
* 100695831: F-type H+-transporting ATPase subunit c [K02128]
* cox11 (100696016): cytochrome c oxidase assembly protein subunit 11 [K02258]
* atp6v1d (100696092): V-type proton ATPase subunit D [K02149]
* 100696271: cytochrome c [K08738]
* atp6v1c1 (100696414): V-type proton ATPase subunit C 1 [K02148]
* atp6v0a2a (100696613): V-type proton ATPase 116 kDa subunit a [K02154]
* cox7a2l (100696786): cytochrome c oxidase subunit 7a [K02270]
* 100697091: cytochrome c oxidase subunit 6b [K02267]
* cox5aa (100697142): cytochrome c oxidase subunit 5a [K02264]
* cox7a2b (100697423): cytochrome c oxidase subunit 7a [K02270]
* 100697434: F-type H+-transporting ATPase subunit d [K02138]
* ppa1a (100697498): inorganic pyrophosphatase [K01507; EC 3.6.1.1]
* uqcr11 (100697843): ubiquinol-cytochrome c reductase subunit 10 [K00420]
* ndufv3 (100697907): NADH dehydrogenase [ubiquinone] flavoprotein 3, mitochondrial isoform X1 [K03944]
* 100698005: ubiquinol-cytochrome c reductase subunit 6 [K00416]
* atp4b (100698050): potassium-transporting ATPase subunit beta [K01543; EC 7.2.2.19]
* atp5mf (100698306): ATP synthase subunit f, mitochondrial [K02130]
* tcirg1b (100698400): V-type proton ATPase 116 kDa subunit a isoform X1 [K02154]
* ndufa5 (100698436): NADH dehydrogenase [ubiquinone] 1 alpha subcomplex subunit 5 [K03949]
* atp5mc3a (100698942): ATP synthase F(0) complex subunit C3, mitochondrial [K02128]
* ndufa9a (100699388): NADH dehydrogenase [ubiquinone] 1 alpha subcomplex subunit 9, mitochondrial [K03953]
* atp6v1e1a (100699660): V-type H+-transporting ATPase subunit E [K02150]
* ppa1b (100700216): inorganic pyrophosphatase [K01507; EC 3.6.1.1]
* ndufb11 (100700405): NADH dehydrogenase [ubiquinone] 1 beta subcomplex subunit 11, mitochondrial [K11351]
* atp6v0cb (100700431): V-type H+-transporting ATPase 16kDa proteolipid subunit [K02155]
* cox5b2 (100700806): cytochrome c oxidase subunit 5b [K02265]
* cox7b (100700847): cytochrome c oxidase subunit 7b [K02271]
* 100700971: V-type H+-transporting ATPase S1 subunit [K03662]
* ndufb10 (100701139): NADH dehydrogenase [ubiquinone] 1 beta subcomplex subunit 10 [K03966]
* cox6a2 (100701173): cytochrome c oxidase subunit 6a [K02266]
* atp6v1b2a (100701856): LOW QUALITY PROTEIN: V-type proton ATPase subunit B, brain isoform [K02147]
* ndufb7 (100701929): NADH dehydrogenase [ubiquinone] 1 beta subcomplex subunit 7 [K03963]
* cox7c (100701956): cytochrome c oxidase subunit 7c [K02272]
* 100702099: cytochrome b-c1 complex subunit Rieske, mitochondrial [K00411; EC 7.1.1.8]
* atp5pb (100702176): ATP synthase F(0) complex subunit B1, mitochondrial [K02127]
* atp6v1c1b (100703061): V-type H+-transporting ATPase subunit C [K02148]
* 100703579: V-type H+-transporting ATPase subunit d [K02146]
* cox4i1 (100703964): cytochrome c oxidase subunit 4 [K02263]
* uqcrq (100704109): ubiquinol-cytochrome c reductase subunit 8 [K00418]
* cox4i2 (100704650): cytochrome c oxidase subunit 4 [K02263]
* ndufa12 (100704883): NADH dehydrogenase [ubiquinone] 1 alpha subcomplex subunit 12 [K11352]
* coxfa4a (100705042): NADH dehydrogenase (ubiquinone) 1 alpha subcomplex subunit 4 [K03948]
* 100705231: ATP synthase subunit beta, mitochondrial [K02133; EC 7.1.2.2]
* ndufb5 (100705299): NADH dehydrogenase [ubiquinone] 1 beta subcomplex subunit 5, mitochondrial [K03961]
* uqcrc1 (100705312): cytochrome b-c1 complex subunit 1, mitochondrial [K00414]
* atp5f1a (100705346): ATP synthase subunit alpha, mitochondrial isoform X1 [K02132]
* atp6v0ca (100705449): V-type H+-transporting ATPase 16kDa proteolipid subunit [K02155]
* uqcrb (100705487): ubiquinol-cytochrome c reductase subunit 7 [K00417]
* ndufs5 (100705792): NADH dehydrogenase [ubiquinone] iron-sulfur protein 5 [K03938]
* ndufab1b (100705793): acyl carrier protein, mitochondrial [K03955]
* cox15 (100705832): cytochrome c oxidase assembly protein COX15 homolog [K02259; EC 1.17.99.9]
* 100705898: V-type H+-transporting ATPase subunit d [K02146]
* atp5f1c (100705947): ATP synthase subunit gamma, mitochondrial isoform X1 [K02136]
* atp5po (100705972): ATP synthase subunit O, mitochondrial [K02137]
* ndufb2 (100706408): NADH dehydrogenase [ubiquinone] 1 beta subcomplex subunit 2, mitochondrial isoform X1 [K03958]
* 100706497: cytochrome c oxidase subunit 5b [K02265]
* uqcrh (100706528): ubiquinol-cytochrome c reductase subunit 6 [K00416]
* 100706771: cytochrome c oxidase subunit 5b [K02265]
* uqcr10 (100706772): ubiquinol-cytochrome c reductase subunit 9 [K00419]
* ppa2 (100707108): inorganic pyrophosphatase 2, mitochondrial [K01507; EC 3.6.1.1]
* cox5ab (100707142): cytochrome c oxidase subunit 5a [K02264]
* ndufa8 (100707442): NADH dehydrogenase [ubiquinone] 1 alpha subcomplex subunit 8 [K03952]
* uqcrfs1 (100707594): cytochrome b-c1 complex subunit Rieske, mitochondrial [K00411; EC 7.1.1.8]
* ndufb4 (100707800): NADH dehydrogenase [ubiquinone] 1 beta subcomplex subunit 4 isoform X1 [K03960]
* ndufb6 (100707916): NADH dehydrogenase [ubiquinone] 1 beta subcomplex subunit 6 [K03962]
* ndufc2 (100708544): NADH dehydrogenase (ubiquinone) 1 subunit C2 [K03968]
* ndufb9 (100708573): NADH dehydrogenase [ubiquinone] 1 beta subcomplex subunit 9 [K03965]
* atp6v1e1b (100708725): V-type proton ATPase subunit E 1 isoform X2 [K02150]
* atp6v0e1 (100708794): V-type proton ATPase subunit e 1 [K02153]
* atp5mg (100709019): F-type H+-transporting ATPase subunit g [K02140]
* 100709085: ubiquinol-cytochrome c reductase subunit 10 [K00420]
* uqcrc2b (100709124): cytochrome b-c1 complex subunit 2, mitochondrial isoform X2 [K00415]
* atp6v1f (100709256): V-type proton ATPase subunit F [K02151]
* atp6v1h (100709654): V-type proton ATPase subunit H isoform X1 [K02144]
* 100709974: F-type H+-transporting ATPase subunit alpha [K02132]
* 100710104: NADH dehydrogenase (ubiquinone) 1 alpha subcomplex subunit 4 [K03948]
* coxfa4l2 (100710162): NADH dehydrogenase (ubiquinone) 1 alpha subcomplex subunit 4 [K03948]
* ndufa3 (100710259): NADH dehydrogenase [ubiquinone] 1 alpha subcomplex subunit 3 [K03947]
* 100710668: V-type proton ATPase catalytic subunit A [K02145; EC 7.1.2.2]
* atp6v1ab (100710754): V-type proton ATPase catalytic subunit A [K02145; EC 7.1.2.2]
* ndufa10 (100711343): NADH dehydrogenase [ubiquinone] 1 alpha subcomplex subunit 10, mitochondrial [K03954]
* atp6v0b (100711795): V-type proton ATPase 21 kDa proteolipid subunit [K03661]
* 100712330: F-type H+-transporting ATPase subunit g [K02140]
* atp6v0a2b (102079126): V-type proton ATPase 116 kDa subunit a [K02154]
* cox8a (106096937): cytochrome c oxidase subunit 8 [K02273]
* COX1 (8677313): cytochrome c oxidase subunit I [K02256; EC 7.1.1.9]
* COX2 (8677314): cytochrome c oxidase subunit II [K02261]
* ATP8 (8677315): ATP synthase F0 subunit 8 [K02125]
* ATP6 (8677316): ATP synthase F0 subunit 6 [K02126]
* COX3 (8677317): cytochrome c oxidase subunit III [K02262]
* CYTB (8677323): cytochrome b [K00412]

[Compounds on the reference map, across all species]
H2O; ATP; NAD+; NADH; Oxygen; ADP; Orthophosphate; Diphosphate; Succinate; H+; Fumarate; Triphosphate

[Modules complete in this genome]
* NADH:ubiquinone oxidoreductase, mitochondria (M00142)
* NADH dehydrogenase (ubiquinone) Fe-S protein/flavoprotein complex, mitochondria (M00143)
* Succinate dehydrogenase (ubiquinone) (M00148)
* Cytochrome bc1 complex respiratory unit (M00151)
* Cytochrome bc1 complex (M00152)
* Cytochrome c oxidase (M00154)
* V-type ATPase, eukaryotes (M00160)
